Glycogen biosynthesis in Providencia burhodogranariea DSM 19968

Class: Glycan biosynthesis. Proteins placed by automatic annotation (unreviewed entries).

Member: glucose-1-phosphate adenylyltransferase (EC 2.7.7.27). Genes: glgC (OOA_01175, K8WWQ8)
  alpha-D-glucose 1-phosphate + ATP + H(+) = ADP-alpha-D-glucose + diphosphate [RHEA:12120]
Member: starch synthase (EC 2.4.1.21). Genes: glgA (OOA_15295, K8W995)
  [(1->4)-alpha-D-glucosyl](n) + ADP-alpha-D-glucose = [(1->4)-alpha-D-glucosyl](n+1) + ADP + H(+) [RHEA:18189]
Other members. Genes: glgB (OOA_15290, K8WIB7)
